Reactions with no subsystem in Actinopolymorpha cephalotaxi CPCC 202808
Subsystem of EMBL GEMs Actinopolymorpha cephalotaxi CPCC 202808, a genome-scale metabolic model of Actinopolymorpha cephalotaxi CPCC 202808. It holds 17 reactions and 10 genes.

1. Alcohol dehydrogenase (propanol) (ALCD3), EC 1.1.1.202
   Nicotinamide adenine dinucleotide + 1-Propanol ⇌ H+ + Nicotinamide adenine dinucleotide - reduced + Propanal  (cytosol)
   Genes: WP_092884823.1

2. Arsenate reductase (thioredoxin) (ASR2), EC 1.20.4.4
   Arsenate + Reduced thioredoxin → Arsenite + H2O + Oxidized thioredoxin  (cytosol)
   Genes: WP_092883353.1

3. Cysteine transaminase irreversible (CYSTAi), EC 2.6.1.3
   L-Glutamate + Mercaptopyruvate → 2-Oxoglutarate + L-Cysteine  (cytosol)
   Genes: WP_092882409.1

4. Cysteine lyase (nadph) (CYSLY3)
   L-Cysteine + H+ + Nicotinamide adenine dinucleotide phosphate - reduced → L-Alanine + Hydrogen sulfide + Nicotinamide adenine dinucleotide phosphate  (cytosol)
   Genes: WP_092884521.1

5. Biomass reaction (Growth)
   0.000215957 10-Formyltetrahydrofolate + 0.497466 L-Alanine + 0.000215957 S-Adenosyl-L-methionine + 0.286451 L-Arginine + 0.233442 L-Asparagine + 0.233442 L-Aspartate + 52.4155 ATP + 0.00504062 Calcium + 0.00504062 Chloride + 0.000557809 Coenzyme A + 9.68419e-05 Co2+ + 0.129292 CTP + 0.000686609 Cu2+ + 0.0886878 L-Cysteine + 0.0253397 DATP + 0.0261638 DCTP + 0.0261638 DGTP + 0.0253397 DTTP + 0.000215957 Flavin adenine dinucleotide oxidized + 0.00650293 Fe2+ + 0.00756142 Fe3+ + 0.254849 L-Glutamine + 0.254849 L-Glutamate + 0.59329 Glycine + 0.208303 GTP + 47.0666 H2O + 0.0917461 L-Histidine + 0.281354 L-Isoleucine + 0.189029 Potassium + 0.436303 L-Leucine + 0.332324 L-Lysine + 0.148832 L-Methionine + 0.00840103 Magnesium + 0.000215957 5,10-Methylenetetrahydrofolate + 0.000669178 Mn2+ + 9.68419e-05 Menaquinol 8 + 0.00177318 Nicotinamide adenine dinucleotide + 0.000432883 Nicotinamide adenine dinucleotide phosphate + 0.179414 L-Phenylalanine + 0.214074 L-Proline + 0.000215957 Pyridoxal 5'-phosphate + 0.000215957 Riboflavin + 0.208977 L-Serine + 0.004201 Sulfate + 0.000215957 5,6,7,8-Tetrahydrofolate + 0.000215957 Thiamine diphosphate + 0.245675 L-Threonine + 0.0550478 L-Tryptophan + 0.133541 L-Tyrosine + 0.0968419 Undecaprenyl-diphospho-N-acetylmuramoyl-(N-acetylglucosamine)-L-ala-D-glu-meso-2,6-diaminopimeloyl-D-ala-D-ala + 0.139553 UTP + 0.409798 L-Valine + 0.000330231 Zinc → 52.2462 ADP + 52.2462 H+ + 52.242 Phosphate + 0.749462 Diphosphate  (cytosol)

6. 3 hydroxyacyl CoA dehydratase  3 hydroxydodecanoyl CoA (ECOAH5_2)
   (S)-3-Hydroxydodecanoyl-CoA ⇌ H2O + Trans Dodec 2 enoyl CoA  (cytosol)
   Genes: WP_092880486.1

7. 3 hydroxyacyl CoA dehydrogenase  acetoacetyl CoA (HACD1_2)
   Acetoacetyl-CoA + H+ + Nicotinamide adenine dinucleotide - reduced ⇌ Nicotinamide adenine dinucleotide + S 3 Hydroxybutyryl CoA  (cytosol)
   Genes: WP_092887679.1

8. 3 hydroxyacyl CoA dehydratase  3 hydroxybutanoyl CoA (ECOAH1_2)
   S 3 Hydroxybutyryl CoA ⇌ Crotonoyl-CoA + H2O  (cytosol)
   Genes: WP_092880486.1

9. Acetohydroxy acid isomeroreductase (KARA1i), EC 1.1.1.86
   (S)-2-Acetolactate + H+ + Nicotinamide adenine dinucleotide phosphate - reduced → (R)-2,3-Dihydroxy-3-methylbutanoate + Nicotinamide adenine dinucleotide phosphate  (cytosol)
   Genes: WP_092888712.1

10. 3-ketoacyl-CoA thiolase (KAT2), EC 2.3.1.9
   3-Oxohexanoyl-CoA + Coenzyme A → Acetyl-CoA + Butanoyl-CoA  (cytosol)
   Genes: WP_092881664.1 or WP_092882676.1

11. Hydroxymethylglutaryl CoA synthase (ir) (HMGCOASi), EC 2.3.3.10
   Acetoacetyl-CoA + Acetyl-CoA + H2O → Coenzyme A + H+ + Hydroxymethylglutaryl CoA  (cytosol)

12. 3-ketoacyl-CoA thiolase (KAT3), EC 2.3.1.9
   3-Oxooctanoyl-CoA + Coenzyme A → Acetyl-CoA + Hexanoyl-CoA (n-C6:0CoA)  (cytosol)
   Genes: WP_092881664.1 or WP_092882676.1

13. 3-ketoacyl-CoA thiolase (KAT4), EC 2.3.1.9
   3-Oxodecanoyl-CoA + Coenzyme A → Acetyl-CoA + Octanoyl-CoA (n-C8:0CoA)  (cytosol)
   Genes: WP_092881664.1 or WP_092882676.1

14. 3-ketoacyl-CoA thiolase (KAT5), EC 2.3.1.9
   3-Oxododecanoyl-CoA + Coenzyme A → Acetyl-CoA + Decanoyl-CoA (n-C10:0CoA)  (cytosol)
   Genes: WP_092881664.1 or WP_092882676.1

15. 3-ketoacyl-CoA thiolase (KAT6), EC 2.3.1.9
   3-Oxotetradecanoyl-CoA + Coenzyme A → Acetyl-CoA + Dodecanoyl-CoA (n-C12:0CoA)  (cytosol)
   Genes: WP_092881664.1 or WP_092882676.1

16. 3-ketoacyl-CoA thiolase (KAT7), EC 2.3.1.9
   3-Oxohexadecanoyl-CoA + Coenzyme A → Acetyl-CoA + Tetradecanoyl-CoA (n-C14:0CoA)  (cytosol)
   Genes: WP_092881664.1 or WP_092882676.1

17. Phosphoglycerate mutase (PGM_1), EC 5.4.2.12
   3-Phospho-D-glycerate ⇌ D-Glycerate 2-phosphate  (cytosol)
   Genes: WP_092887544.1

Genes: WP_092884823.1, WP_092883353.1, WP_092884521.1, WP_092882409.1, WP_092880486.1, WP_092887679.1, WP_092888712.1, WP_092881664.1, WP_092882676.1, WP_092887544.1